formaldehyde oxidation VII (THF pathway)

Organism: Glycine max
Source: SoyCyc table of 20230103 (computationally predicted pathway/genome database)

Reaction steps:
1. formaldehyde + a tetrahydrofolate => a 5,10-methylenetetrahydrofolate + H2O (EC 2.1.2; RXN-2881; spontaneous)
2. a 5,10-methylenetetrahydrofolate + NADP+ <=> a 5,10-methenyltetrahydrofolate + NADPH (EC 1.5.1.5; METHYLENETHFDEHYDROG-NADP-RXN)
   enzyme: methylenetetrahydrofolate dehydrogenase, encoded by Glyma.09G262300, Glyma.06G316100, Glyma.06G315600, Glyma.03G212700, Glyma.03G000600, Glyma.19G209700, Glyma.18G229900
3. a 5,10-methenyltetrahydrofolate + H2O <=> an N10-formyltetrahydrofolate + H+ (EC 3.5.4.9; METHENYLTHFCYCLOHYDRO-RXN)
   enzyme: methenyltetrahydrofolate cyclohydrolase, encoded by Glyma.09G262300, Glyma.06G316100, Glyma.06G315600, Glyma.03G212700, Glyma.03G000600, Glyma.19G209700, Glyma.18G229900
4. an N10-formyltetrahydrofolate + H2O => a tetrahydrofolate + formate + H+ (EC 3.5.1.10; FORMYLTHFDEFORMYL-RXN)
   enzyme: formyltetrahydrofolate deformylase, encoded by Glyma.17G142800, Glyma.01G208000, Glyma.11G034300, Glyma.11G034200, Glyma.05G060500

Genes (12): Glyma.09G262300, Glyma.06G316100, Glyma.06G315600, Glyma.03G212700, Glyma.03G000600, Glyma.19G209700, Glyma.18G229900, Glyma.17G142800, Glyma.01G208000, Glyma.11G034300, Glyma.11G034200, Glyma.05G060500

Identifier: PWY-7909
Pathway class: Formaldehyde Oxidation
Linked pathways: formate -> formate assimilation into 5,10-methylenetetrahydrofolate -> formate oxidation to CO2
Evidence in the reference record: computational
